Pathway: RNA polymerase - Exiguobacterium aurantiacum
KEGG pathway eaur03020
Organism: Exiguobacterium aurantiacum (Prokaryotes > Bacteria > Bacilli > Exiguobacterium)
Derived from the reference map by orthology, which does not show that the pathway is active here.
Class: Genetic Information Processing > Transcription

## Genes
* rpoB (NMQ00_00605): DNA-directed RNA polymerase subunit beta [K03043; EC 2.7.7.6]
* rpoC (NMQ00_00610): DNA-directed RNA polymerase subunit beta' [K03046; EC 2.7.7.6]
* NMQ00_00780: DNA-directed RNA polymerase subunit alpha [K03040; EC 2.7.7.6]
* rpoZ (NMQ00_09750): DNA-directed RNA polymerase subunit omega [K03060; EC 2.7.7.6]
* rpoE (NMQ00_02160): DNA-directed RNA polymerase subunit delta [K03048]
